MapMan bin: misc > gluco-, galacto- and mannosidases > beta-galactosidase
Species: Eucalyptus grandis
Database: MapMan bin assignment (MapMan 3, Phytozome 201)
Identifier: 26.3.2
Parent bin: misc > gluco-, galacto- and mannosidases

Genes assigned to this bin (22):
EUGRSUZ_A01181, EUGRSUZ_A01556, EUGRSUZ_A01928, EUGRSUZ_C03662, EUGRSUZ_C03898, EUGRSUZ_F03130, EUGRSUZ_J02679, EUGRSUZ_L02927, LOC104418061, LOC104418940, LOC104419643, LOC104423027, LOC104436488, LOC104438320, LOC104438704, LOC104438999, LOC104441065, LOC104453358, XM_030629027.1, XM_030634752.1, XM_030643004.1, XM_030643005.1
